# Vang11g03070 targets

Organism: Vigna angularis
Source: PlantRegMap
Method: promoter motif matches that lie in conserved elements or pass the FunTFBS conservation filter

Targets with a functional binding site (FunTFBS) (43):
Vang0002ss00660 Vang0021ss02510 Vang0022ss03390 Vang0029ss00800 Vang0033ss01390 Vang0039ss00130 Vang0062ss00670 Vang0066ss00230 Vang0126s00150 Vang0148s00270 Vang0174s00160 Vang01g08380 Vang0221s00160 Vang0273s00170 Vang02g07100 Vang02g07710 Vang02g08810 Vang0304s00220 Vang0318s00020 Vang0361s00150 Vang03g01800 Vang03g01850 Vang03g08420 Vang03g15060 Vang0453s00050
Vang04g00650 Vang04g16740 Vang0562s00030 Vang05g03220 Vang05g04080 Vang05g05570 Vang05g07080 Vang05g08220 Vang05g10600 Vang06g09650 Vang06g10210 Vang06g12080 Vang07g00540 Vang07g02680 Vang07g06900 Vang08g06600 Vang11g05920 Vang11g12550

Targets with a motif in a conserved element (423):
Vang0002ss00580, Vang0002ss01120, Vang0002ss01160, Vang0002ss01380, Vang0002ss01440, Vang0002ss01450, Vang0004ss00120, Vang0004ss00170, Vang0005s00520, Vang0005s01610, Vang0010ss00010, Vang0010ss00150, Vang0010ss00340, Vang0010ss01320, Vang0010ss01620, Vang0010ss01700, Vang0010ss02240, Vang0010ss02300, Vang0011ss00010, Vang0013ss00130, Vang0013ss01260, Vang0017s00250, Vang0021ss00200, Vang0021ss01700, Vang0021ss02400,
Vang0021ss02710, Vang0022ss00460, Vang0022ss00750, Vang0022ss00960, Vang0022ss01080, Vang0022ss02810, Vang0022ss03130, Vang0022ss03680, Vang0026ss00290, Vang0027ss00210, Vang0027ss00780, Vang0029ss00060, Vang0029ss00290, Vang0032ss00460, Vang0032ss02450, Vang0033ss00310, Vang0033ss00980, Vang0033ss01240, Vang0033ss01730, Vang0038s00670, Vang0039ss00620, Vang0039ss01290, Vang0039ss01800, Vang0041ss00850, Vang0045ss00760,
Vang0051s00280, Vang0051s00530, Vang0052ss00090, Vang0057s00520, Vang0057s00570, Vang0057ss00910, Vang0057ss01630, Vang0057ss01870, Vang0058ss00450, Vang0058ss00460, Vang0063ss00420, Vang0064ss00020, Vang0065s00030, Vang0065s00580, Vang0065s00600, Vang0066ss00150, Vang0066ss00180, Vang0066ss00290, Vang0069ss00180, Vang0069ss00250, Vang0069ss00560, Vang0069ss00700, Vang0069ss00740, Vang0069ss00920, Vang0069ss01040,
Vang0071ss00850, Vang0071ss00990, Vang0076s00050, Vang0076s00280, Vang0082s00430, Vang0084s00040, Vang0084s00070, Vang0084s00100, Vang0084s00360, Vang0087s00240, Vang0087s00250, Vang0087s00260, Vang0109s00170, Vang0114s00150, Vang0121s00020, Vang0121s00460, Vang0121s00660, Vang0121s00710, Vang0134s00110, Vang0145s00280, Vang0145s00500, Vang0145s00620, Vang0145s00760, Vang0172s00690, Vang0174s00030,
Vang0174s00190, Vang0174s00270, Vang0174s00310, Vang0174s00370, Vang0176s00320, Vang0182s00460, Vang0182s00580, Vang0182s00660, Vang0197s00150, Vang01g01030, Vang01g01100, Vang01g01200, Vang01g01340, Vang01g01380, Vang01g01970, Vang01g02660, Vang01g03510, Vang01g03530, Vang01g04680, Vang01g05260, Vang01g05620, Vang01g05780, Vang01g06000, Vang01g06770, Vang01g06790,
Vang01g08100, Vang01g08370, Vang01g08620, Vang01g08780, Vang01g10660, Vang01g10810, Vang01g11820, Vang01g11940, Vang01g12420, Vang01g12650, Vang01g12990, Vang01g14530, Vang01g15440, Vang01g16550, Vang01g16780, Vang0203s00120, Vang0217s00190, Vang0221s00140, Vang0236s00280, Vang0238s00100, Vang0238s00240, Vang0255s00010, Vang0268s00350, Vang0268s00360, Vang0272s00140,
Vang0272s00180, Vang0273s00070, Vang0291s00190, Vang02g00300, Vang02g00880, Vang02g01520, Vang02g01840, Vang02g02260, Vang02g02320, Vang02g02580, Vang02g02820, Vang02g04040, Vang02g04810, Vang02g05040, Vang02g05430, Vang02g06850, Vang02g07900, Vang02g08200, Vang02g09000, Vang02g10410, Vang02g12130, Vang02g14400, Vang02g14770, Vang02g15720, Vang0308s00020,
Vang0309s00170, Vang0312s00110, Vang0370s00210, Vang0378s00170, Vang0392s00010, Vang03g00550, Vang03g00820, Vang03g01170, Vang03g01410, Vang03g02750, Vang03g03840, Vang03g04070, Vang03g04130, Vang03g04520, Vang03g05230, Vang03g05380, Vang03g05590, Vang03g05950, Vang03g06070, Vang03g06120, Vang03g06160, Vang03g06180, Vang03g06400, Vang03g07030, Vang03g07120,
Vang03g07410, Vang03g07650, Vang03g09900, Vang03g10270, Vang03g10900, Vang03g11620, Vang03g11860, Vang03g12960, Vang03g14190, Vang03g14370, Vang03g14390, Vang03g15850, Vang03g17370, Vang03g17510, Vang03g17550, Vang03g17880, Vang0449s00030, Vang0471s00040, Vang0483s00010, Vang04g00300, Vang04g01330, Vang04g01690, Vang04g02110, Vang04g02180, Vang04g02250,
Vang04g04060, Vang04g04760, Vang04g05770, Vang04g07870, Vang04g09560, Vang04g10110, Vang04g10470, Vang04g12840, Vang04g14490, Vang04g17020, Vang04g17060, Vang0537s00070, Vang0541s00020, Vang0557s00010, Vang0562s00070, Vang05g00580, Vang05g00720, Vang05g00930, Vang05g01360, Vang05g02550, Vang05g02780, Vang05g03100, Vang05g03120, Vang05g03400, Vang05g03460,
Vang05g04040, Vang05g04840, Vang05g05460, Vang05g05560, Vang05g05600, Vang05g07130, Vang05g07540, Vang05g08150, Vang05g09680, Vang05g10360, Vang05g10670, Vang0654s00010, Vang0665s00010, Vang0678s00030, Vang0678s00040, Vang0692s00040, Vang0692s00060, Vang06g00860, Vang06g01320, Vang06g01810, Vang06g02040, Vang06g05010, Vang06g05670, Vang06g05950, Vang06g06250,
Vang06g06550, Vang06g07520, Vang06g07610, Vang06g07650, Vang06g08080, Vang06g09990, Vang06g10270, Vang06g11800, Vang06g13410, Vang06g13420, Vang06g14120, Vang06g14210, Vang06g14260, Vang06g14470, Vang06g14800, Vang06g15200, Vang06g15250, Vang06g16000, Vang06g16210, Vang06g16830, Vang06g17280, Vang06g17490, Vang06g17980, Vang06g18070, Vang06g18120,
Vang06g18140, Vang06g19630, Vang06g20240, Vang06g21080, Vang06g23630, Vang06g24720, Vang06g25000, Vang06g25100, Vang06g25610, Vang06g25810, Vang0733s00020, Vang0746s00020, Vang0759s00020, Vang0765s00010, Vang0771s00010, Vang0789s00040, Vang07g00030, Vang07g00380, Vang07g00490, Vang07g01120, Vang07g01180, Vang07g01410, Vang07g02690, Vang07g03380, Vang07g03400,
Vang07g03790, Vang07g03840, Vang07g04070, Vang07g04220, Vang07g04540, Vang07g04580, Vang07g06080, Vang07g07450, Vang07g07670, Vang07g07880, Vang07g08550, Vang0868s00010, Vang0868s00050, Vang0870s00040, Vang0897s00070, Vang08g00020, Vang08g00350, Vang08g00580, Vang08g00820, Vang08g01960, Vang08g02150, Vang08g03490, Vang08g05120, Vang08g05170, Vang08g05840,
Vang0900s00040, Vang0907s00020, Vang0937s00020, Vang0961s00020, Vang0995s00030, Vang09g00020, Vang09g00110, Vang09g02420, Vang09g02470, Vang09g02620, Vang09g03010, Vang09g03650, Vang09g03720, Vang09g05290, Vang09g05350, Vang09g06080, Vang09g06230, Vang09g06500, Vang09g07120, Vang09g07130, Vang09g07350, Vang09g09010, Vang10g00430, Vang10g01160, Vang10g01400,
Vang10g01500, Vang10g03200, Vang10g03370, Vang10g03400, Vang10g03530, Vang10g04320, Vang10g05080, Vang10g05580, Vang10g07130, Vang11g00030, Vang11g00180, Vang11g01600, Vang11g02030, Vang11g03100, Vang11g03110, Vang11g04700, Vang11g05040, Vang11g06560, Vang11g06600, Vang11g06850, Vang11g07520, Vang11g07560, Vang11g07660, Vang11g08620, Vang11g10120,
Vang11g10360, Vang11g10390, Vang11g10410, Vang11g11040, Vang11g11230, Vang11g11310, Vang11g11790, Vang11g12500, Vang11g13440, Vang11g13610, Vang11g13920, Vang11g14020, Vang11g14640, Vang11g14680, Vang11g15850, Vang11g16070, Vang11g17010, Vang11g17170, Vang11g18040, Vang11g18260, Vang11g18580, Vang11g18860, Vang1384s00010
